XMP biosynthesis via salvage pathway in Paenibacillus oryzae

Class: Purine metabolism. Proteins placed by automatic annotation (unreviewed entries).

Sub-pathway: XMP from xanthine
Step 1 of 1: xanthine phosphoribosyltransferase (EC 2.4.2.22). Genes: xpt (A7K91_05770, A0A1A5YHW2), xpt (A7K91_07920, A0A1A5YRD9)
  XMP + diphosphate = xanthine + 5-phospho-alpha-D-ribose 1-diphosphate [RHEA:10800]
